Organism: Botryotinia narcissicola. Proteins placed by automatic annotation (unreviewed entries).

Member: glutamate synthase (NADH) (EC 1.4.1.14). Genes: BOTNAR_0008g00450 (A0A4Z1JDU5)
  2 L-glutamate + NAD(+) = L-glutamine + 2-oxoglutarate + NADH + H(+) [RHEA:13753]

Pathway: nitrogen metabolism (energy metabolism) in Botryotinia narcissicola.
